Organism: Polynucleobacter arcticus. Proteins placed by automatic annotation (unreviewed entries).

Sub-pathway: L-homocysteine from S-adenosyl-L-homocysteine
Step 1 of 1: adenosylhomocysteinase (EC 3.13.2.1). Genes: ahcY (DN92_10215, A0A6M9PLX2)
  S-adenosyl-L-homocysteine + H2O = L-homocysteine + adenosine [RHEA:21708]

Pathway: L-homocysteine biosynthesis (amino-acid biosynthesis) in Polynucleobacter arcticus.
